Organism: Acanthosepion pharaonis. Proteins placed by automatic annotation (unreviewed entries).

Member: glycogen(starch) synthase (EC 2.4.1.11). Genes: SPHA_17049 (A0A812BK85)
  [(1->4)-alpha-D-glucosyl](n) + UDP-alpha-D-glucose = [(1->4)-alpha-D-glucosyl](n+1) + UDP + H(+) [RHEA:18549]
Member: UTP--glucose-1-phosphate uridylyltransferase (EC 2.7.7.9). Genes: SPHA_8310 (A0A812B0C3)
  alpha-D-glucose 1-phosphate + UTP + H(+) = UDP-alpha-D-glucose + diphosphate [RHEA:19889]

Pathway: glycogen biosynthesis (glycan biosynthesis) in Acanthosepion pharaonis.
